Organism: Phreatobacter aquaticus. Proteins placed by automatic annotation (unreviewed entries).

Sub-pathway: XMP from xanthine
Step 1 of 1: xanthine phosphoribosyltransferase (EC 2.4.2.22); hypoxanthine phosphoribosyltransferase (EC 2.4.2.8). Genes: gpt (E8L99_20460, A0A4D7QSH6)
  XMP + diphosphate = xanthine + 5-phospho-alpha-D-ribose 1-diphosphate [RHEA:10800]
  IMP + diphosphate = hypoxanthine + 5-phospho-alpha-D-ribose 1-diphosphate [RHEA:17973]
  GMP + diphosphate = guanine + 5-phospho-alpha-D-ribose 1-diphosphate [RHEA:25424]

Pathway: XMP biosynthesis via salvage pathway (purine metabolism) in Phreatobacter aquaticus.
